Organism: Erigeron canadensis
Source: MapMan bin assignment (PLAZA 5.0)

Genes assigned to this bin (2):
- ECA247G2855
- ECA248G3037

MapMan bin: Protein translocation > chloroplast > outer envelope TOC translocation system > translocation channel (Toc75-III)
Identifier: 23.1.2.1
Parent bin: Protein translocation > chloroplast > outer envelope TOC translocation system
